Fatty acid and lipid metabolism

Organism: Ipomoea triloba
Source: Plant Reactome R-ITR-3906998; GO: lipid metabolic process (GO:0006629)

Inferred computationally, by protein orthology, from the curated rice pathway; names of forms and residue numbers follow that pathway's proteins.

Parent pathway: Metabolism and regulation
Child pathways:
- Choline biosynthesis I (followed by: Choline biosynthesis III)
- Choline biosynthesis III
- Acyl-CoA synthetase pathway
- Cholesterol biosynthesis I
- Cholesterol biosynthesis II (via 24,25-dihydrolanosterol)
- Cholesterol biosynthesis III (via desmosterol)
- Glycolipid desaturation
- Lipid-A-precursor biosynthesis
- Cardiolipin biosynthesis
- Phospholipid biosynthesis I
- Sphingolipid metabolism

Genes (sub-pathways included) (81): LOC115995915, LOC115996213, LOC115996501, LOC115997438, LOC115998894, LOC115999690, LOC116000429, LOC116002116, LOC116002458, LOC116002555, LOC116002775, LOC116005292, LOC116005301, LOC116005364, LOC116005625, LOC116005948, LOC116006278, LOC116006639, LOC116007001, LOC116007335, LOC116007582, LOC116009852, LOC116011167, LOC116012621, LOC116013334, LOC116013475, LOC116014317, LOC116014945, LOC116015199, LOC116017168, LOC116017315, LOC116017584, LOC116017771, LOC116017888, LOC116019516, LOC116019802, LOC116020043, LOC116021751, LOC116022141, LOC116022156, LOC116023279, LOC116023995, LOC116024476, LOC116024766, LOC116024849, LOC116024945, LOC116025699, LOC116025839, LOC116027264, LOC116027480, LOC116027971, LOC116028289, LOC116028362, LOC116028567, LOC116028795, LOC116029241, LOC116029347, LOC116029392, LOC116029512, LOC116029750, LOC116029814, LOC116030016, LOC116031063, LOC116031590, LOC116032372, LOC116032549, LOC116032639, LOC116032687, LOC116033004, LOC116033649, itb01g23340, itb04g19380, itb05g25770, itb07g05750, itb07g11160, itb08g01240, itb09g13090, itb10g25360, itb13g26020, itb14g03010, itb15g18330